Flavonoid biosynthesis

Organism: Vigna radiata
Source: Plant Reactome R-VRA-1119531; GO: flavonoid biosynthetic process (GO:0009813)

Inferred computationally, by protein orthology, from the curated rice pathway; names of forms and residue numbers follow that pathway's proteins.

Parent pathway: Secondary metabolism

Steps (the source gives no order):

Step 1. Naringenin-chalcone synthase
4-coumaroyl-CoA + coumaroyl-CoA + 3 Mal-CoA → apigenin + 3 CO2 + 4 CoA-SH
Location: cytosol
Enzyme or catalyst: LOC106753918, naringenin-chalcone synthase activity (EC 2.3.1.74)
Where:
  Mal-CoA = malonyl-CoA(5-)
  CoA-SH = coenzyme A(4-)

Step 2. 4-coumaroyl-CoA+coumaroyl-CoA+malonyl-CoA+NADPH->isoliquiritigenin+coenzyme A+CO2+NADP++H2O
4-coumaroyl-CoA + coumaroyl-CoA + NADPH + 3 Mal-CoA + H+ → isoliquiritigenin + 3 CO2 + NADP+ + H2O + 4 CoA-SH
Location: cytosol
Enzyme or catalyst: LOC106753918, acyltransferase activity, transferring groups other than amino-acyl groups (EC 2.3.1)

Participating genes (1): LOC106753918